Purine catabolism in Lelliottia amnigena
Subsystem of Lelliottia_amnigena_S34_bc34_testmultiplegenomes (TheMEMOLab/SalmonMicrobialGenomeAtlas_SMGA), a genome-scale metabolic model of Lelliottia amnigena. It holds 12 reactions and 18 genes.

1. 5-Hydroxyisourate amidohydrolase (5HISAH)
   5-Hydroxyisourate + H2O ⇌ 5-Hydroxy-2-oxo-4-ureido-2,5-dihydro-1H-imidazole-5-carboxylate + H+  (cytosol)
   Genes: Lelliottia_amnigena_S34_bc34__testmultiplegenomes.RAST.CDS.4907

2. Adenosine Deaminase (ADA), EC 3.5.4.4
   Adenosine + H2O + H+ → Inosine + Ammonium  (cytosol)
   Genes: Lelliottia_amnigena_S34_bc34__testmultiplegenomes.RAST.CDS.1177

3. Purine-Nucleoside Phosphorylase (Inosine) (PUNP5), EC 2.4.2.1, 2.4.2.15
   Inosine + phosphate ⇌ Hypoxanthine + alpha-D-Ribose 1-phosphate  (cytosol)
   Genes: Lelliottia_amnigena_S34_bc34__testmultiplegenomes.RAST.CDS.5545

4. Purine-Nucleoside Phosphorylase (Deoxyinosine) (PUNP6), EC 2.4.2.1, 2.4.2.4
   Deoxyinosine + phosphate ⇌ 2-Deoxy-D-ribose 1-phosphate + Hypoxanthine  (cytosol)
   Genes: Lelliottia_amnigena_S34_bc34__testmultiplegenomes.RAST.CDS.5545

5. Purine-Nucleoside Phosphorylase (Deoxyadenosine) (PUNP2), EC 2.4.2.1
   2-deoxyadenosine + phosphate ⇌ 2-Deoxy-D-ribose 1-phosphate + Adenine  (cytosol)
   Genes: Lelliottia_amnigena_S34_bc34__testmultiplegenomes.RAST.CDS.5545

6. Purine-Nucleoside Phosphorylase (Deoxyguanosine) (PUNP4), EC 2.4.2.1, 2.4.2.4
   Deoxyguanosine + phosphate ⇌ 2-Deoxy-D-ribose 1-phosphate + Guanine  (cytosol)
   Genes: Lelliottia_amnigena_S34_bc34__testmultiplegenomes.RAST.CDS.5545

7. Guanine Deaminase (GUAD), EC 3.5.4.3
   Guanine + H2O + H+ → Ammonium + Xanthine  (cytosol)
   Genes: Lelliottia_amnigena_S34_bc34__testmultiplegenomes.RAST.CDS.4494

8. Xanthine phosphoribosyltransferase, reversible (XPPTr)
   Diphosphate + Xanthosine 5-phosphate ⇌ 5-Phospho-alpha-D-ribose 1-diphosphate + Xanthine  (cytosol)
   Genes: Lelliottia_amnigena_S34_bc34__testmultiplegenomes.RAST.CDS.5820

9. Purine-Nucleoside Phosphorylase (Guanosine) (PUNP3), EC 2.4.2.1, 2.4.2.15
   Guanosine + phosphate ⇌ Guanine + alpha-D-Ribose 1-phosphate  (cytosol)
   Genes: Lelliottia_amnigena_S34_bc34__testmultiplegenomes.RAST.CDS.5545

10. Ap5A hydrolase (AP5AH), EC 3.6.1.61
   P1,P5-Bis(5-adenosyl) pentaphosphate + H2O → ADP + ATP + 2 H+  (cytosol)
   Genes: Lelliottia_amnigena_S34_bc34__testmultiplegenomes.RAST.CDS.5618

11. 5-Nucleotidase (IMP) (NTD11), EC 3.1.3.5, 3.1.3.99
   H2O + IMP → Inosine + phosphate  (cytosol)
   Genes: (Lelliottia_amnigena_S34_bc34__testmultiplegenomes.RAST.CDS.3547 or Lelliottia_amnigena_S34_bc34__testmultiplegenomes.RAST.CDS.3548) or (Lelliottia_amnigena_S34_bc34__testmultiplegenomes.RAST.CDS.6022 or Lelliottia_amnigena_S34_bc34__testmultiplegenomes.RAST.CDS.6023 or Lelliottia_amnigena_S34_bc34__testmultiplegenomes.RAST.CDS.6024 or Lelliottia_amnigena_S34_bc34__testmultiplegenomes.RAST.CDS.525 or Lelliottia_amnigena_S34_bc34__testmultiplegenomes.RAST.CDS.524) or (Lelliottia_amnigena_S34_bc34__testmultiplegenomes.RAST.CDS.3157 or Lelliottia_amnigena_S34_bc34__testmultiplegenomes.RAST.CDS.4635 or Lelliottia_amnigena_S34_bc34__testmultiplegenomes.RAST.CDS.3156 or Lelliottia_amnigena_S34_bc34__testmultiplegenomes.RAST.CDS.3158 or Lelliottia_amnigena_S34_bc34__testmultiplegenomes.RAST.CDS.3547 or Lelliottia_amnigena_S34_bc34__testmultiplegenomes.RAST.CDS.3548)

12. Guanosine 5-Triphosphate Pyrophosphohydrolase (r0119)
   GTP + H2O → GMP + H+ + Diphosphate  (cytosol)
   Genes: Lelliottia_amnigena_S34_bc34__testmultiplegenomes.RAST.CDS.3575

Genes: Lelliottia_amnigena_S34_bc34__testmultiplegenomes.RAST.CDS.4907, Lelliottia_amnigena_S34_bc34__testmultiplegenomes.RAST.CDS.1177, Lelliottia_amnigena_S34_bc34__testmultiplegenomes.RAST.CDS.5618, Lelliottia_amnigena_S34_bc34__testmultiplegenomes.RAST.CDS.4494, Lelliottia_amnigena_S34_bc34__testmultiplegenomes.RAST.CDS.3547, Lelliottia_amnigena_S34_bc34__testmultiplegenomes.RAST.CDS.3548, Lelliottia_amnigena_S34_bc34__testmultiplegenomes.RAST.CDS.6022, Lelliottia_amnigena_S34_bc34__testmultiplegenomes.RAST.CDS.6023, Lelliottia_amnigena_S34_bc34__testmultiplegenomes.RAST.CDS.6024, Lelliottia_amnigena_S34_bc34__testmultiplegenomes.RAST.CDS.525, Lelliottia_amnigena_S34_bc34__testmultiplegenomes.RAST.CDS.524, Lelliottia_amnigena_S34_bc34__testmultiplegenomes.RAST.CDS.3157, Lelliottia_amnigena_S34_bc34__testmultiplegenomes.RAST.CDS.4635, Lelliottia_amnigena_S34_bc34__testmultiplegenomes.RAST.CDS.3156, Lelliottia_amnigena_S34_bc34__testmultiplegenomes.RAST.CDS.3158, Lelliottia_amnigena_S34_bc34__testmultiplegenomes.RAST.CDS.5545, Lelliottia_amnigena_S34_bc34__testmultiplegenomes.RAST.CDS.5820, Lelliottia_amnigena_S34_bc34__testmultiplegenomes.RAST.CDS.3575